Organism: Marinobacterium mangrovicola. Proteins placed by automatic annotation (unreviewed entries).

Sub-pathway: L-histidine from 5-phospho-alpha-D-ribose 1-diphosphate
Step 1 of 9: ATP phosphoribosyltransferase (EC 2.4.2.17). Genes: hisG (CLV83_2184, A0A4R1GJG7)
  1-(5-phospho-beta-D-ribosyl)-ATP + diphosphate = 5-phospho-alpha-D-ribose 1-diphosphate + ATP [RHEA:18473]
Step 2 of 9: phosphoribosyl-ATP diphosphatase (EC 3.6.1.31). Genes: hisE (CLV83_3748, A0A4R1G7F8)
  1-(5-phospho-beta-D-ribosyl)-ATP + H2O = 1-(5-phospho-beta-D-ribosyl)-5'-AMP + diphosphate + H(+) [RHEA:22828]
Step 3 of 9: phosphoribosyl-AMP cyclohydrolase (EC 3.5.4.19); phosphoribosyl-ATP diphosphatase (EC 3.6.1.31). Genes: hisI (CLV83_3749, A0A4R1GCQ0)
  1-(5-phospho-beta-D-ribosyl)-5'-AMP + H2O = 1-(5-phospho-beta-D-ribosyl)-5-[(5-phospho-beta-D-ribosylamino)methylideneamino]imidazole-4-carboxamide [RHEA:20049]
  1-(5-phospho-beta-D-ribosyl)-ATP + H2O = 1-(5-phospho-beta-D-ribosyl)-5'-AMP + diphosphate + H(+) [RHEA:22828]
Step 4 of 9: 1-(5-phosphoribosyl)-5-[(5-phosphoribosylamino)methylideneamino]imidazole-4-carboxamide isomerase (EC 5.3.1.16). Genes: hisA (CLV83_3795, A0A4R1GAM5)
  1-(5-phospho-beta-D-ribosyl)-5-[(5-phospho-beta-D-ribosylamino)methylideneamino]imidazole-4-carboxamide = 5-[(5-phospho-1-deoxy-D-ribulos-1-ylimino)methylamino]-1-(5-phospho-beta-D-ribosyl)imidazole-4-carboxamide [RHEA:15469]
Step 5 of 9: imidazole glycerol-phosphate synthase (EC 4.3.2.10). Genes: hisF (CLV83_3794, A0A4R1G6Y0)
  5-[(5-phospho-1-deoxy-D-ribulos-1-ylimino)methylamino]-1-(5-phospho-beta-D-ribosyl)imidazole-4-carboxamide + L-glutamine = D-erythro-1-(imidazol-4-yl)glycerol 3-phosphate + 5-amino-1-(5-phospho-beta-D-ribosyl)imidazole-4-carboxamide + L-glutamate + H(+) [RHEA:24793]
Step 5 of 9: imidazole glycerol-phosphate synthase (EC 4.3.2.10); glutaminase (EC 3.5.1.2). Genes: hisH (CLV83_3796, A0A4V2PD34)
  5-[(5-phospho-1-deoxy-D-ribulos-1-ylimino)methylamino]-1-(5-phospho-beta-D-ribosyl)imidazole-4-carboxamide + L-glutamine = D-erythro-1-(imidazol-4-yl)glycerol 3-phosphate + 5-amino-1-(5-phospho-beta-D-ribosyl)imidazole-4-carboxamide + L-glutamate + H(+) [RHEA:24793]
  L-glutamine + H2O = L-glutamate + NH4(+) [RHEA:15889]
Step 6 of 9: imidazoleglycerol-phosphate dehydratase (EC 4.2.1.19). Genes: hisB (CLV83_3797, A0A4R1G6A0)
  D-erythro-1-(imidazol-4-yl)glycerol 3-phosphate = 3-(imidazol-4-yl)-2-oxopropyl phosphate + H2O [RHEA:11040]
Step 7 of 9: histidinol-phosphate transaminase (EC 2.6.1.9). Genes: hisC (CLV83_4099, A0A4R1G8N2), hisC (CLV83_1630, A0A4R1GQ67)
  L-histidinol phosphate + 2-oxoglutarate = 3-(imidazol-4-yl)-2-oxopropyl phosphate + L-glutamate [RHEA:23744]
Step 9 of 9: histidinol dehydrogenase (EC 1.1.1.23). Genes: hisD (CLV83_2185, A0A4R1GJB7)
  L-histidinol + 2 NAD(+) + H2O = L-histidine + 2 NADH + 3 H(+) [RHEA:20641]

Not placed at a step:
Other members. Genes: hisZ (CLV83_2531, A0A4R1GFF6)

Pathway: L-histidine biosynthesis (amino-acid biosynthesis) in Marinobacterium mangrovicola.
